Base excision repair - Actinomyces weissii
KEGG pathway awe03410
Organism: Actinomyces weissii (Prokaryotes > Bacteria > Actinomycetota > Actinomyces)
Projected from a reference pathway through KEGG orthologs, so not all of it need apply to this organism.
Class: Genetic Information Processing > Replication and repair

Base excision repair (BER) is the predominant DNA damage repair pathway for the processing of small base lesions, derived from oxidation and alkylation damages. BER is normally defined as DNA repair initiated by lesion-specific DNA glycosylases and completed by either of the two sub-pathways: short-patch BER where only one nucleotide is replaced and long-patch BER where 2-13 nucleotides are replaced. Each sub-pathway of BER relies on the formation of protein complexes that assemble at the site of the DNA lesion and facilitate repair in a coordinated fashion. This process of complex formation appears to provide an increase in specificity and efficiency to the BER pathway, thereby facilitating the maintenance of genome integrity by preventing the accumulation of highly toxic repair intermediates.

Genes:
nth (JG540_09360): endonuclease III [K10773; EC 3.2.2.-, 4.2.99.18]
JG540_01065: uracil-DNA glycosylase [K03648; EC 3.2.2.27]
JG540_04320: DNA-3-methyladenine glycosylase [K03652; EC 3.2.2.21]
mutM (JG540_06505): bifunctional DNA-formamidopyrimidine glycosylase/DNA-(apurinic or apyrimidinic site) lyase [K10563; EC 3.2.2.23, 4.2.99.18]
JG540_07160: Fpg/Nei family DNA glycosylase [K05522; EC 3.2.2.-, 4.2.99.18]
JG540_01325: exodeoxyribonuclease III [K01142; EC 3.1.11.2]
JG540_03065: endonuclease/exonuclease/phosphatase family protein [K01142; EC 3.1.11.2]
polA (JG540_05575): DNA polymerase I [K02335; EC 2.7.7.7]
ligA (JG540_03335): NAD-dependent DNA ligase LigA [K01972; EC 6.5.1.2]
